Biotin metabolism - Cohnella cholangitidis
KEGG pathway cchl00780
Organism: Cohnella cholangitidis (Prokaryotes > Bacteria > Bacilli > Cohnella)
Genes are placed on KEGG's reference pathway by orthology. The organism may not use every step.
Only part of this genome's gene assignments is listed here.
Class: Metabolism > Metabolism of cofactors and vitamins

Pimeloyl-ACP biosynthesis, BioC-BioH pathway, malonyl-ACP => pimeloyl-ACP (module M00572, partly present)
1. Malonyl-[acyl-carrier protein] => Malonyl-[acp] methyl ester. Reaction R09543.
2. Malonyl-[acp] methyl ester => 3-Ketoglutaryl-[acp] methyl ester. Malonyl-[acp] methyl ester + Malonyl-[acyl-carrier protein] <=> 3-Ketoglutaryl-[acp] methyl ester + CO2 + Acyl-carrier protein (R10115, EC 2.3.1.179). Catalysed by 3-oxoacyl-[acyl-carrier-protein] synthase II: fabF (FPL14_00475), fabF (FPL14_02575), fabF (FPL14_15230).
3. 3-Ketoglutaryl-[acp] methyl ester => 3-Hydroxyglutaryl-[acp] methyl ester. Reaction R10116.
4. 3-Hydroxyglutaryl-[acp] methyl ester => Enoylglutaryl-[acp] methyl ester. 3-Hydroxyglutaryl-[acp] methyl ester <=> Enoylglutaryl-[acp] methyl ester + H2O (R10117, EC 4.2.1.59). Catalysed by 3-hydroxyacyl-[acyl-carrier-protein] dehydratase: fabZ (FPL14_11455).
5. Enoylglutaryl-[acp] methyl ester => Glutaryl-[acp] methyl ester. Enoylglutaryl-[acp] methyl ester + NADPH + H+ <=> Glutaryl-[acp] methyl ester + NADP+ (R10118, EC 1.3.1.10). Catalysed by enoyl-[acyl-carrier protein] reductase I: fabI (FPL14_09380).
6. Glutaryl-[acp] methyl ester => 3-Ketopimeloyl-[acp] methyl ester. Glutaryl-[acp] methyl ester + Malonyl-[acyl-carrier protein] <=> 3-Ketopimeloyl-[acp] methyl ester + CO2 + Acyl-carrier protein (R10119, EC 2.3.1.179). Catalysed by 3-oxoacyl-[acyl-carrier-protein] synthase II: fabF.
7. 3-Ketopimeloyl-[acp] methyl ester => 3-Hydroxypimeloyl-[acp] methyl ester. Reaction R10120.
8. 3-Hydroxypimeloyl-[acp] methyl ester => Enoylpimeloyl-[acp] methyl ester. 3-Hydroxypimeloyl-[acp] methyl ester <=> Enoylpimeloyl-[acp] methyl ester + H2O (R10121, EC 4.2.1.59). Catalysed by 3-hydroxyacyl-[acyl-carrier-protein] dehydratase: fabZ.
9. Enoylpimeloyl-[acp] methyl ester => Pimeloyl-[acyl-carrier protein] methyl ester. Enoylpimeloyl-[acp] methyl ester + NADPH + H+ <=> Pimeloyl-[acyl-carrier protein] methyl ester + NADP+ (R10122, EC 1.3.1.10). Catalysed by enoyl-[acyl-carrier protein] reductase I: fabI.
10. Pimeloyl-[acyl-carrier protein] methyl ester => Pimeloyl-[acyl-carrier protein]. Reaction R09725.
